Superoxide Radicals Degradation (SMP0363798)

Organism: Parabacteroides johnsonii DSM 18315
Category: Metabolite Pathway / Metabolic
Propagated by homology from SMP0002066

Description
In gram-negative bacteria, cytoplasmic and periplasmic isozymes of superoxide dismutase (SOD) is their defense system against superoxide anion (O2-). In E.coli, there are several SOD isozymes which are manganese-cofactored (MnSOD), iron-cofactored (FeSOD) and copper, zinc-cofactored (CuZnSOD) in perplasm, and they can be generated by autooxidation of dihydromenaquinone in the cytoplasmic membrane. In E.coli, MnSOD and FeSOD have similar structure and kinetic, but CuZnSOD is monomeric. FeSOD is the only SOD in E.coli under anaerobic conditions. MnSOD is induced by environmental stress condition as well as aerobic growth. CuZnSOD is induced in stationary phase. SOD will catalyze the superoxide anion to form oxygen and H2O2. With increasing concentration of H2O2, catalase such as cryptic adenine deaminase is induced in E.coli to degrade H2O2 into water and oxygen.

Proteins
N-acetylglucosamine-6-phosphate deacetylase

Genes in the diagram
sodB

Compounds and other labels in the diagram
Hydrogen Ion; Hydrogen peroxide; Oxygen; Superoxide; Water